Glycerol degradation via glycerol kinase pathway in Thermaerobacter subterraneus DSM 13965

Class: Polyol metabolism. Proteins placed by automatic annotation (unreviewed entries).

Sub-pathway: sn-glycerol 3-phosphate from glycerol
Step 1 of 1: glycerol kinase (EC 2.7.1.30). Genes: glpK (ThesuDRAFT_01230, K6Q2Q5)
  glycerol + ATP = sn-glycerol 3-phosphate + ADP + H(+) [RHEA:21644]
